Organism: Allosphingosinicella deserti. Proteins placed by automatic annotation (unreviewed entries).

Sub-pathway: L-serine from 3-phospho-D-glycerate
Step 1 of 3: phosphoglycerate dehydrogenase (EC 1.1.1.95); 2-oxoglutarate reductase (EC 1.1.1.399). Genes: C7I55_21290 (A0A2P7QI41)
  (2R)-3-phosphoglycerate + NAD(+) = 3-phosphooxypyruvate + NADH + H(+) [RHEA:12641]
  (R)-2-hydroxyglutarate + NAD(+) = 2-oxoglutarate + NADH + H(+) [RHEA:49612]
Step 2 of 3: phosphoserine transaminase (EC 2.6.1.52). Genes: C7I55_21295 (A0A2P7QI28)
  O-phospho-L-serine + 2-oxoglutarate = 3-phosphooxypyruvate + L-glutamate [RHEA:14329]
Step 3 of 3: phosphoserine phosphatase (EC 3.1.3.3). Genes: serB (C7I55_23085, A0A2P7QHJ9)
  O-phospho-L-serine + H2O = L-serine + phosphate [RHEA:21208]
  O-phospho-D-serine + H2O = D-serine + phosphate [RHEA:24873]

Pathway: L-serine biosynthesis (amino-acid biosynthesis) in Allosphingosinicella deserti.
